plant sterol biosynthesis II

Organism: Corchorus capsularis
Source: CcapsularisCyc enzyme list, placed on PMN pathways by enzyme name (computationally predicted pathway/genome database)

Identifier: PWY-6663
Synonyms: cholesterol biosynthesis IV (plants)
Pathway class: Triterpenoid Biosynthesis; Sterol Biosynthesis
Sub-pathways: epoxysqualene biosynthesis
Linked pathways: (2E,6E)-farnesyl diphosphate -> trans, trans-farnesyl diphosphate biosynthesis
Evidence in the reference record: computational

Summary (from the reference record of this pathway):
General Background Sterols are isoprenoid-derived molecules that have essential functions in eukaryotes in general, and in higher plants in particular. In vertebrates cholesterol is by far the major sterol, whereas a mixture of various sterols is present in higher plants: sitosterol (usually predominant), stigmasterol, campesterol, isofucosterol, brassicasterol and cholesterol. Sterols are present in three forms: free sterols (the major form with a free 3β-hydroxyl), steryl esters and steryl glucosides. Free sterols are integral components of the membrane lipid bilayer and thus interact with some molecular species of phosphoglycero(sphingo) lipids. The extent of this interaction plays a functional role in the regulation of membrane fluidity and permeability. Sterols have also been shown to play important roles in embryonic development of vertebrates and the formation of membrane microdomains (rafts), which may constitute signaling centers for multiple pathways [PMID 11278759]. Finally, sterols are precursors of compounds with a high physiological activity such as brassinosteroids, an important class of plant hormones involved in growth and development [PMID 8602526], ecdysteroids in invertebrates [PMID 7791536] and plants, and antheridiol and oogoniols, sexual pheromones of aquatic fungi belonging to the saprolegniale class [PMID 1913877]. In plants: There is evidence that cholesterol is made in small amounts in Arabidopsis [PMID 12215500, 11319028] and pea [PMID 10198111] under normal conditions, though it may be present at higher levels in some members of the Solanaceae family [PMID 15377227, 12692338], such as potato [PMID 12692338]. In Arabidopsis this level rises when upstream enzymatic activities are disrupted [PMID 12215500, 11319028, 15078327, 12100483]. While our knowledge of the major sterol biosynthesis pathway in plants (see plant sterol biosynthesis I) has benefitted greatly from the study of Arabidopsis thaliana and the accumulated intermediates that form when key biosynthetic enzymes are inactivated through mutation, this research has not fully clarified the path of cholesterol biosynthesis in this species. Similar questions remain about the biosynthesis of cholesterol in other plant species. For example, alternative pathways that utilize lanosterol may exist [PMID 19139393]. However, the steps depicted in this pathway involve the same sequence of enzymatic modifications described in plant sterol biosynthesis I and may involve many of the same enzymes.

Steps:
[epoxysqualene biosynthesis]
1. 2 (2E,6E)-farnesyl diphosphate + NAD(P)H + H+ <=> squalene + 2 diphosphate + NAD(P)+ (EC 2.5.1.21; RXN-13162)
   enzyme: squalene synthase, encoded by CCACVL1_16773
2. squalene + dioxygen + a reduced [NADPH-hemoprotein reductase] => (3S)-2,3-epoxy-2,3-dihydrosqualene + H2O + an oxidized [NADPH-hemoprotein reductase] (EC 1.14.14.17; SQUALENE-MONOOXYGENASE-RXN)
   enzyme: squalene,NADPH:oxygen oxidoreductase (2,3-epoxidizing), encoded by CCACVL1_25078, CCACVL1_21476
3. (3S)-2,3-epoxy-2,3-dihydrosqualene => cycloartenol (EC 5.4.99.8; CYCLOARTENOL-SYNTHASE-RXN)
   enzyme: cycloartenol synthase, encoded by CCACVL1_17833, CCACVL1_21052, CCACVL1_22583
4. cycloartenol + 2 ferrocytochrome b5 + dioxygen + 2 H+ => 4α-hydroxymethyl,4β,14α-dimethyl-9β,19-cyclo-5α-cholest-24-en-3β-ol + 2 ferricytochrome b5 + H2O (EC 1.14.13; RXN-11946)
   no enzyme is linked to this step in the database
5. 4α-hydroxymethyl,4β,14α-dimethyl-9β,19-cyclo-5α-cholest-24-en-3β-ol + 2 ferrocytochrome b5 + dioxygen + 2 H+ => 4α-formyl,4β,14α-dimethyl-9β,19-cyclo-5α-cholest-24-en-3β-ol + 2 ferricytochrome b5 + 2 H2O (EC 1.14.13; RXN-11947)
   no enzyme is linked to this step in the database
6. 4α-formyl,4β,14α-dimethyl-9β,19-cyclo-5α-cholest-24-en-3β-ol + 2 ferrocytochrome b5 + dioxygen + H+ => 4α-carboxy,4β,14α-dimethyl-9β,19-cyclo-5α-cholest-24-en-3β-ol + 2 ferricytochrome b5 + H2O (EC 1.14.13; RXN-11948)
   no enzyme is linked to this step in the database
7. 4α-carboxy,4β,14α-dimethyl-9β,19-cyclo-5α-cholest-24-en-3β-ol + NAD+ => 4α,14α-dimethyl-9β,19-cyclo-5α-cholest-24-en-3-one + NADH + CO2 (EC 1.1.1; RXN-11949)
   no enzyme is linked to this step in the database
8. 2 H+ + 2 NADPH + 4α,14α-dimethyl-9β,19-cyclo-5α-cholest-24-en-3-one => 2 NADP+ + 2 4α,14α-dimethyl-9β,19-cyclo-5α-cholest-24-en-3β-ol (EC 1.1.1; RXN-11950)
   no enzyme is linked to this step in the database
9. 4α,14α-dimethyl-9β,19-cyclo-5α-cholest-24-en-3β-ol => 4α,14α-dimethyl-5α-cholesta-8,24-dien-3β-ol (EC 5.5.1; RXN-11876)
   no enzyme is linked to this step in the database
10. 4α,14α-dimethyl-5α-cholesta-8,24-dien-3β-ol + 3 dioxygen + 3 reduced [NADPH-hemoprotein reductase] => 4α-methyl-5α-cholesta-8,14,24-trien-3β-ol + formate + 4 H2O + 3 oxidized [NADPH-hemoprotein reductase] + H+ (EC 1.14.14.154; RXN-11881)
   no enzyme is linked to this step in the database
11. 4α-methyl-5α-cholesta-8,14,24-trien-3β-ol + NADPH + H+ => 4α-methyl-zymosterol + NADP+ (EC 1.3.1; RXN-11878)
   no enzyme is linked to this step in the database
12. 4α-methyl-zymosterol <=> 4α-methyl-5α-cholesta-7,24-dien-3β-ol (EC 5.3.3.5; RXN-11884)
   no enzyme is linked to this step in the database
13. 4α-methyl-5α-cholesta-7,24-dien-3β-ol + dioxygen + 2 ferrocytochrome b5 + 2 H+ => 4α-hydroxymethyl-5α-cholesta-7,24-dien-3β-ol + 2 ferricytochrome b5 + H2O (EC 1.14.13; RXN-11956)
   no enzyme is linked to this step in the database
14. 4α-hydroxymethyl-5α-cholesta-7,24-dien-3β-ol + dioxygen + 2 ferrocytochrome b5 + 2 H+ => 4α-formyl-5α-cholesta-7,24-dien-3β-ol + 2 ferricytochrome b5 + 2 H2O (EC 1.14.13; RXN-11957)
   no enzyme is linked to this step in the database
15. 4α-formyl-5α-cholesta-7,24-dien-3β-ol + dioxygen + 2 ferrocytochrome b5 + H+ => 4α-carboxy-5α-cholesta-7,24-dien-3β-ol + 2 ferricytochrome b5 + H2O (EC 1.14.13; RXN-11958)
   no enzyme is linked to this step in the database
16. 4α-carboxy-5α-cholesta-7,24-dien-3β-ol + NAD+ => 5α-cholesta-7,24-dien-3-one + NADH + CO2 (EC 1.1.1.eh; RXN-11959)
   no enzyme is linked to this step in the database
17. 2 H+ + 2 NADPH + 5α-cholesta-7,24-dien-3-one => 2 NADP+ + 2 5α-cholesta-7,24-dien-3β-ol (EC 1.1.1; RXN-11961)
   no enzyme is linked to this step in the database
18. 5α-cholesta-7,24-dien-3β-ol + 2 ferrocytochrome b5 + dioxygen + 2 H+ => 7-dehydrodesmosterol + 2 ferricytochrome b5 + 2 H2O (EC 1.14.19.20; RXN-11887)
   no enzyme is linked to this step in the database
19. 7-dehydrodesmosterol + NADPH + H+ => desmosterol + NADP+ (EC 1.3.1.21; RXN66-27)
   no enzyme is linked to this step in the database
20. desmosterol + NADPH + H+ => cholesterol + NADP+ (EC 1.3.1.72; RXN66-28)
   no enzyme is linked to this step in the database

Genes (6): CCACVL1_16773, CCACVL1_25078, CCACVL1_21476, CCACVL1_17833, CCACVL1_21052, CCACVL1_22583
